One subsystem of EMBL GEMs Actinopolymorpha cephalotaxi CPCC 202808, a genome-scale metabolic model of Actinopolymorpha cephalotaxi CPCC 202808: 10 reactions and 7 genes.
The model file names no subsystems; reactions are grouped by the subsystem or pathway that their identifiers have in BiGG, VMH, KEGG or MetaCyc, so a group may be only a fragment of its pathway.

reaction | equation | compartment | EC | gene rule | PMID
Murein D,D-carboxypeptidase (murein5p3p) (periplasm) | H2O + Two linked disacharide pentapeptide and tripeptide murein units (uncrosslinked, middle of chain) => D-Alanine + Two linked disacharide tetrapeptide and tripeptide murein units (uncrosslinked, middle of chain) | periplasm | 3.4.16.4 | WP_092882297.1 | -
Murein polymerizing transglycosylase | 2 Undecaprenyl-diphospho-N-acetylmuramoyl-(N-acetylglucosamine)-L-ala-D-glu-meso-2,6-diaminopimeloyl-D-ala-D-ala [cytosol] => 2 H+ [cytosol] + 2 Undecaprenyl diphosphate [cytosol] + Two linked disacharide pentapeptide murein units (uncrosslinked, middle of chain) [periplasm] | several | - | WP_092883974.1 or WP_092885077.1 or WP_092889193.1 or (WP_092881961.1 and WP_092889193.1) | -
Murein crosslinking transpeptidase 1A:(A2pm->D-ala) (periplasm) | Two linked disacharide pentapeptide murein units (uncrosslinked, middle of chain) => D-Alanine + Two disacharide linked murein units, pentapeptide crosslinked tetrapeptide (A2pm->D-ala) (middle of chain) | periplasm | - | WP_092881728.1 or WP_092883921.1 or WP_092889193.1 | -
Murein D,D-carboxypeptidase (murein5px4p) (periplasm) | H2O + Two disacharide linked murein units, pentapeptide crosslinked tetrapeptide (A2pm->D-ala) (middle of chain) => D-Alanine + Two disacharide linked murein units, tetrapeptide corsslinked tetrapeptide (A2pm->D-ala) (middle of chain) | periplasm | 3.4.16.4 | WP_092882297.1 | -
Murein crosslinking transpeptidase 1B:(A2pm->A2pm) (periplasm) | Two linked disacharide pentapeptide murein units (uncrosslinked, middle of chain) => D-Alanyl-D-alanine + Two disacharide linked murein units, pentapeptide corsslinked tripeptide (A2pm->A2pm) (middle of chain) | periplasm | - | WP_092883921.1 or WP_092889193.1 | -
Murein D,D-carboxypeptidase (murein5p5p) (periplasm) | H2O + Two linked disacharide pentapeptide murein units (uncrosslinked, middle of chain) => D-Alanine + Two linked disacharide pentapeptide and tetrapeptide murein units (uncrosslinked, middle of chain) | periplasm | 3.4.16.4 | WP_092882297.1 | -
Murein D,D-carboxypeptidase (murein5p4p) (periplasm) | H2O + Two linked disacharide pentapeptide and tetrapeptide murein units (uncrosslinked, middle of chain) => D-Alanine + Two linked disacharide tetrapeptide murein units (uncrosslinked, middle of chain) | periplasm | 3.4.16.4 | WP_092882297.1 | -
Murein polymerizing transglycosylase 2 (three linked units) | Undecaprenyl-diphospho-N-acetylmuramoyl-(N-acetylglucosamine)-L-ala-D-glu-meso-2,6-diaminopimeloyl-D-ala-D-ala [cytosol] + Two linked disacharide pentapeptide murein units (uncrosslinked, middle of chain) [periplasm] => H+ [cytosol] + Undecaprenyl diphosphate [cytosol] + Three linked disacharide pentapeptide murein units (uncrosslinked, middle of chain) [periplasm] | several | - | WP_092889193.1 or (WP_092881961.1 and WP_092889193.1) | -
Murein crosslinking transpeptidase 1A:(A2pm->D-ala) (periplasm) | Three linked disacharide pentapeptide murein units (uncrosslinked, middle of chain) => 2 D-Alanine + Three disacharide linked murein units (pentapeptide crosslinked tetrapeptide (A2pm->D-ala) tetrapeptide corsslinked tetrapeptide (A2pm->D-ala)) (middle of chain) | periplasm | - | WP_092881728.1 or WP_092883921.1 or WP_092889193.1 | -
Murein D,D-carboxypeptidase (murein5px4px4p) (periplasm) | H2O + Three disacharide linked murein units (pentapeptide crosslinked tetrapeptide (A2pm->D-ala) tetrapeptide corsslinked tetrapeptide (A2pm->D-ala)) (middle of chain) => D-Alanine + Three disacharide linked murein units (tetrapeptide crosslinked tetrapeptide (A2pm->D-ala) & tetrapeptide corsslinked tetrapeptide (A2pm->D-ala)) (middle of chain) | periplasm | 3.4.16.4 | WP_092882297.1 | -

Subsystem: Murein Biosynthesis